Folate biosynthesis - Escherichia ruysiae
KEGG pathway eruy00790
Organism: Escherichia ruysiae (Prokaryotes > Bacteria > Enterobacteria > Escherichia)
Genes are placed on KEGG's reference pathway by orthology. The organism may not use every step.
Class: Metabolism > Metabolism of cofactors and vitamins

Tetrahydrofolate biosynthesis, GTP => THF (module M00126, complete in this genome):
1) GTP => Formamidopyrimidine nucleoside triphosphate. GTP + H2O <=> Formamidopyrimidine nucleoside triphosphate (R00428, EC 3.5.4.16). Catalysed by GTP cyclohydrolase IA: folE (OSH18_20515).
2) Formamidopyrimidine nucleoside triphosphate => 2,5-Diaminopyrimidine nucleoside triphosphate. Formamidopyrimidine nucleoside triphosphate + H2O <=> 2,5-Diaminopyrimidine nucleoside triphosphate + Formate (R05046, EC 3.5.4.16). Catalysed by GTP cyclohydrolase IA: folE.
3) 2,5-Diaminopyrimidine nucleoside triphosphate <=> 2,5-Diamino-6-(5'-triphosphoryl-3',4'-trihydroxy-2'-oxopentyl)-amino-4-oxopyrimidine (R05048, EC 3.5.4.16). Catalysed by GTP cyclohydrolase IA: folE.
4) 2,5-Diamino-6-(5'-triphosphoryl-3',4'-trihydroxy-2'-oxopentyl)-amino-4-oxopyrimidine => 7,8-Dihydroneopterin 3'-triphosphate. 7,8-Dihydroneopterin 3'-triphosphate + H2O <=> 2,5-Diamino-6-(5'-triphosphoryl-3',4'-trihydroxy-2'-oxopentyl)-amino-4-oxopyrimidine (R04639, EC 3.5.4.16). Catalysed by GTP cyclohydrolase IA: folE.
5) 7,8-Dihydroneopterin 3'-triphosphate => Dihydroneopterin phosphate. 7,8-Dihydroneopterin 3'-triphosphate + H2O <=> Dihydroneopterin phosphate + Diphosphate (R04638, EC 3.6.1.67). Catalysed by dihydroneopterin triphosphate diphosphatase: nudB (OSH18_01200).
6) Dihydroneopterin phosphate => 7,8-Dihydroneopterin. Reaction R04621. No gene is listed for this step.
* Alternative to steps 5-6: 7,8-Dihydroneopterin 3'-triphosphate => 7,8-Dihydroneopterin. 7,8-Dihydroneopterin 3'-triphosphate + 3 H2O <=> 7,8-Dihydroneopterin + 3 Orthophosphate (R04620, EC 3.1.3.1). Catalysed by alkaline phosphatase: phoA (OSH18_07560).
7) 7,8-Dihydroneopterin => 6-(Hydroxymethyl)-7,8-dihydropterin. 7,8-Dihydroneopterin <=> Glycolaldehyde + 6-(Hydroxymethyl)-7,8-dihydropterin (R03504, EC 4.1.2.25). Catalysed by 7,8-dihydroneopterin aldolase/epimerase/oxygenase: folB (OSH18_16315).
8) 6-(Hydroxymethyl)-7,8-dihydropterin => 6-Hydroxymethyl-7,8-dihydropterin diphosphate. ATP + 6-(Hydroxymethyl)-7,8-dihydropterin <=> AMP + 6-Hydroxymethyl-7,8-dihydropterin diphosphate (R03503, EC 2.7.6.3). Catalysed by 2-amino-4-hydroxy-6-hydroxymethyldihydropteridine diphosphokinase: folK (OSH18_08915).
9) From the product of step 7: 6-(Hydroxymethyl)-7,8-dihydropterin => Dihydropteroate. 6-(Hydroxymethyl)-7,8-dihydropterin + 4-Aminobenzoate <=> Dihydropteroate + H2O (R03066, EC 2.5.1.15). Catalysed by dihydropteroate synthase: folP (OSH18_10035); dihydropteroate synthase type 2: sul2 (OSH18_21045).
10) From the product of step 8: 6-Hydroxymethyl-7,8-dihydropterin diphosphate => Dihydropteroate. 6-Hydroxymethyl-7,8-dihydropterin diphosphate + 4-Aminobenzoate <=> Diphosphate + Dihydropteroate (R03067, EC 2.5.1.15). Catalysed by dihydropteroate synthase: folP; dihydropteroate synthase type 2: sul2.
11) Dihydropteroate => Dihydrofolate. ATP + Dihydropteroate + L-Glutamate <=> ADP + Orthophosphate + Dihydrofolate (R02237, EC 6.3.2.12, 6.3.2.17). Catalysed by dihydrofolate synthase / folylpolyglutamate synthase: folC (OSH18_19760).
12) Dihydrofolate <=> Tetrahydrofolate. Tetrahydrofolate + NAD+ <=> Dihydrofolate + NADH + H+ (R00936, EC 1.5.1.3). Catalysed by dihydrofolate reductase: folA (OSH18_09365); dihydromonapterin reductase / dihydrofolate reductase: folM (OSH18_02745); dihydrofolate reductase (trimethoprim resistance protein): dfrA1 (OSH18_20975). Alternatively: Tetrahydrofolate + NADP+ <=> Dihydrofolate + NADPH + H+ (R00939, EC 1.5.1.3). Catalysed by dihydrofolate reductase: folA; dihydromonapterin reductase / dihydrofolate reductase: folM; dihydrofolate reductase (trimethoprim resistance protein): dfrA1.

PreQ1 biosynthesis, GTP => 7-Aminomethyl-7-deazaguanine (module M00988, complete in this genome):
1) GTP => Formamidopyrimidine nucleoside triphosphate. Reaction R00428 (folE), as in step 1 of module M00126.
2) Formamidopyrimidine nucleoside triphosphate => 2,5-Diaminopyrimidine nucleoside triphosphate. Reaction R05046 (folE), as in step 2 of module M00126.
3) 2,5-Diaminopyrimidine nucleoside triphosphate => 2,5-Diamino-6-(5'-triphosphoryl-3',4'-trihydroxy-2'-oxopentyl)-amino-4-oxopyrimidine. Reaction R05048 (folE), as in step 3 of module M00126.
4) 2,5-Diamino-6-(5'-triphosphoryl-3',4'-trihydroxy-2'-oxopentyl)-amino-4-oxopyrimidine => 7,8-Dihydroneopterin 3'-triphosphate. Reaction R04639 (folE), as in step 4 of module M00126.
5) 7,8-Dihydroneopterin 3'-triphosphate => 6-Carboxy-5,6,7,8-tetrahydropterin. 7,8-Dihydroneopterin 3'-triphosphate + H2O <=> 6-Carboxy-5,6,7,8-tetrahydropterin + Acetaldehyde + Triphosphate (R09959, EC 4.1.2.50). Catalysed by 6-pyruvoyltetrahydropterin/6-carboxytetrahydropterin synthase: queD (OSH18_17870).
6) 6-Carboxy-5,6,7,8-tetrahydropterin => 7-Carboxy-7-carbaguanine. 6-Carboxy-5,6,7,8-tetrahydropterin <=> 7-Carboxy-7-carbaguanine + Ammonia (R10002, EC 4.3.99.3). Catalysed by 7-carboxy-7-deazaguanine synthase: queE (OSH18_17815).
7) 7-Carboxy-7-carbaguanine => 7-Cyano-7-carbaguanine. 2 ATP + Ammonia + 7-Carboxy-7-carbaguanine <=> 2 AMP + 2 Diphosphate + 7-Cyano-7-carbaguanine (R09978, EC 6.3.4.20). Catalysed by 7-cyano-7-deazaguanine synthase: queC (OSH18_07265).
8) 7-Cyano-7-carbaguanine => 7-Aminomethyl-7-carbaguanine. 7-Aminomethyl-7-carbaguanine + 2 NADP+ <=> 7-Cyano-7-carbaguanine + 2 NADPH + 2 H+ (R07605, EC 1.7.1.13). Catalysed by 7-cyano-7-deazaguanine reductase: queF (OSH18_17750).

Molybdenum cofactor biosynthesis, GTP => molybdenum cofactor (module M00880, complete in this genome):
1) GTP => (8S)-3',8-Cyclo-7,8-dihydroguanosine 5'-triphosphate. GTP + S-Adenosyl-L-methionine + Reduced acceptor <=> (8S)-3',8-Cyclo-7,8-dihydroguanosine 5'-triphosphate + 5'-Deoxyadenosine + L-Methionine + Acceptor (R09394, EC 4.1.99.22). Catalysed by GTP 3',8-cyclase: moaA (OSH18_05810).
2) (8S)-3',8-Cyclo-7,8-dihydroguanosine 5'-triphosphate => Precursor Z. (8S)-3',8-Cyclo-7,8-dihydroguanosine 5'-triphosphate + H2O <=> Precursor Z + Diphosphate (R11372, EC 4.6.1.17). Catalysed by cyclic pyranopterin monophosphate synthase: moaC (OSH18_05800).
3) Precursor Z => Molybdopterin. Precursor Z + 2 Thiocarboxy-[sulfur-carrier protein] <=> Molybdopterin + 2 Sulfur-carrier protein (R09395, EC 2.8.1.12). Catalysed by molybdopterin synthase catalytic subunit: moaE (OSH18_05790).
4) Molybdopterin => Adenylated molybdopterin. ATP + Molybdopterin <=> Diphosphate + Adenylated molybdopterin (R09726, EC 2.7.7.75). Catalysed by molybdopterin adenylyltransferase: moaB (OSH18_05805); molybdopterin adenylyltransferase: mog (OSH18_09535).
5) Adenylated molybdopterin => Molybdoenzyme molybdenum cofactor. Adenylated molybdopterin + Molybdate <=> Molybdoenzyme molybdenum cofactor + AMP + H2O (R09735, EC 2.10.1.1). Catalysed by molybdopterin molybdotransferase: moeA (OSH18_05575).

Further reactions:
* GTP => 2,5-Diamino-6-(5-phospho-D-ribosylamino)pyrimidin-4(3H)-one. GTP + 4 H2O <=> Formate + 2,5-Diamino-6-(5-phospho-D-ribosylamino)pyrimidin-4(3H)-one + 2 Orthophosphate (R00425, EC 3.5.4.25). Catalysed by GTP cyclohydrolase II: ribA (OSH18_01705).
* 7,8-Dihydroneopterin 3'-triphosphate => 6-Pyruvoyltetrahydropterin. 7,8-Dihydroneopterin 3'-triphosphate <=> 6-Pyruvoyltetrahydropterin + Triphosphate (R04286, EC 4.2.3.12). Catalysed by 6-pyruvoyltetrahydropterin/6-carboxytetrahydropterin synthase: queD.
* 7,8-Dihydroneopterin 3'-triphosphate <=> 7,8-Dihydromonapterin 3'-triphosphate (R11082, EC 5.1.99.7). Catalysed by D-erythro-7,8-dihydroneopterin triphosphate epimerase: folX (OSH18_19820).
* 7,8-Dihydroneopterin => 7,8-Dihydroxanthopterin. 7,8-Dihydroneopterin + Oxygen <=> 7,8-Dihydroxanthopterin + Formate + Glycolaldehyde (R11037, EC 1.13.11.81). Catalysed by 7,8-dihydroneopterin aldolase/epimerase/oxygenase: folB.
* 7,8-Dihydroneopterin <=> 7,8-Dihydromonapterin (R11073, EC 5.1.99.8). Catalysed by 7,8-dihydroneopterin aldolase/epimerase/oxygenase: folB.
* 7,8-Dihydromonapterin => 5,6,7,8-Tetrahydromonapterin. 5,6,7,8-Tetrahydromonapterin + NADP+ <=> 7,8-Dihydromonapterin + NADPH + H+ (R11019, EC 1.5.1.50). Catalysed by dihydromonapterin reductase / dihydrofolate reductase: folM.
* Dihydrofolate <=> Folate. Dihydrofolate + NAD+ <=> Folate + NADH + H+ (R02235, EC 1.5.1.3). Catalysed by dihydrofolate reductase: folA; dihydrofolate reductase (trimethoprim resistance protein): dfrA1.
* Folate => Tetrahydrofolate. Tetrahydrofolate + 2 NAD+ <=> Folate + 2 NADH + 2 H+ (R00937, EC 1.5.1.3). Catalysed by dihydrofolate reductase: folA; dihydrofolate reductase (trimethoprim resistance protein): dfrA1.
* Tetrahydrofolate <=> THF-L-glutamate. ATP + Tetrahydrofolate + L-Glutamate <=> ADP + Orthophosphate + THF-L-glutamate (R00942, EC 6.3.2.17). Catalysed by dihydrofolate synthase / folylpolyglutamate synthase: folC.
* Folate => Tetrahydrofolate. Tetrahydrofolate + 2 NADP+ <=> Folate + 2 NADPH + 2 H+ (R00940, EC 1.5.1.3). Catalysed by dihydrofolate reductase: folA; dihydrofolate reductase (trimethoprim resistance protein): dfrA1.
* Dihydrofolate <=> Folate. Dihydrofolate + NADP+ <=> Folate + NADPH + H+ (R02236, EC 1.5.1.3). Catalysed by dihydrofolate reductase: folA; dihydrofolate reductase (trimethoprim resistance protein): dfrA1.
* 7,8-Dihydrobiopterin => Tetrahydrobiopterin. Tetrahydrobiopterin + NADP+ <=> 7,8-Dihydrobiopterin + NADPH + H+ (R11765, EC 1.5.1.3). Catalysed by dihydrofolate reductase: folA.
* Molybdoenzyme molybdenum cofactor => Guanylyl molybdenum cofactor. Molybdoenzyme molybdenum cofactor + GTP <=> Guanylyl molybdenum cofactor + Diphosphate (R11581, EC 2.7.7.77). Catalysed by molybdenum cofactor guanylyltransferase: mobA (OSH18_12345).
* Molybdoenzyme molybdenum cofactor => Cytidylyl molybdenum cofactor. Molybdoenzyme molybdenum cofactor + CTP <=> Cytidylyl molybdenum cofactor + Diphosphate (R11582, EC 2.7.7.76). Catalysed by molybdenum cofactor cytidylyltransferase: mocA (OSH18_17430).
* Chorismate => 4-Amino-4-deoxychorismate. Chorismate + L-Glutamine <=> 4-Amino-4-deoxychorismate + L-Glutamate (R01716, EC 2.6.1.85). Catalysed by para-aminobenzoate synthetase component II: pabA (OSH18_10960); para-aminobenzoate synthetase component I: pabB (OSH18_03750).
* 4-Amino-4-deoxychorismate => 4-Aminobenzoate. 4-Amino-4-deoxychorismate <=> 4-Aminobenzoate + Pyruvate (R05553, EC 4.1.3.38). Catalysed by 4-amino-4-deoxychorismate lyase: pabC (OSH18_04280).
* THF-polyglutamate <=> THF-polyglutamate. ATP + THF-polyglutamate(n) + L-Glutamate <=> ADP + Orthophosphate + THF-polyglutamate(n+1) (R04241, EC 6.3.2.17). Catalysed by dihydrofolate synthase / folylpolyglutamate synthase: folC.

Modules complete in this genome:
* Tetrahydrofolate biosynthesis, GTP => THF (M00126)
* Molybdenum cofactor biosynthesis, GTP => molybdenum cofactor (M00880)
* PreQ1 biosynthesis, GTP => 7-Aminomethyl-7-deazaguanine (M00988)
